Pathway: Chloroalkane and chloroalkene degradation - Pandoraea sputorum
KEGG pathway pspu00625
Organism: Pandoraea sputorum (Prokaryotes > Bacteria > Betaproteobacteria > Pandoraea)
Derived from the reference map by orthology, which does not show that the pathway is active here.
Only part of this genome's gene assignments is listed here.
Class: Metabolism > Xenobiotics biodegradation and metabolism

Reactions
* Chloroacetaldehyde => Chloroacetic acid. Chloroacetaldehyde + NAD+ + H2O <=> Chloroacetic acid + NADH + H+ (R05286, EC 1.2.1.3). Catalysed by aldehyde dehydrogenase (NAD+): NA29_10805, NA29_17045, NA29_21645.
* Chloroacetic acid => Glycolate. Chloroacetic acid + H2O <=> Glycolate + Hydrochloric acid (R05287, EC 3.8.1.2, 3.8.1.3). Catalysed by 2-haloacid dehalogenase: NA29_07650; haloacetate dehalogenase: NA29_17245.
* trans-3-Chloro-2-propene-1-ol => trans-3-Chloroallyl aldehyde. trans-3-Chloro-2-propene-1-ol + NAD+ <=> trans-3-Chloroallyl aldehyde + NADH + H+ (R05233, EC 1.1.1.1). Catalysed by S-(hydroxymethyl)glutathione dehydrogenase / alcohol dehydrogenase: NA29_00220; alcohol dehydrogenase, propanol-preferring: NA29_16180; alcohol dehydrogenase: NA29_01940.
* trans-3-Chloroallyl aldehyde => trans-3-Chloroacrylic acid. trans-3-Chloroallyl aldehyde + H2O <=> trans-3-Chloroacrylic acid + 2 H+ (R05237, EC 1.2.1.3). Catalysed by aldehyde dehydrogenase (NAD+): NA29_10805, NA29_17045, NA29_21645.
* cis-3-Chloro-2-propene-1-ol => cis-3-Chloroallyl aldehyde. cis-3-Chloro-2-propene-1-ol + NAD+ <=> cis-3-Chloroallyl aldehyde + NADH + H+ (R05234, EC 1.1.1.1). Catalysed by S-(hydroxymethyl)glutathione dehydrogenase / alcohol dehydrogenase: NA29_00220; alcohol dehydrogenase, propanol-preferring: NA29_16180; alcohol dehydrogenase: NA29_01940.
* cis-3-Chloroallyl aldehyde => cis-3-Chloroacrylic acid. cis-3-Chloroallyl aldehyde + H2O <=> cis-3-Chloroacrylic acid + 2 H+ (R05238, EC 1.2.1.3). Catalysed by aldehyde dehydrogenase (NAD+): NA29_10805, NA29_17045, NA29_21645.
